Adenosylcobalamin biosynthesis in Denitromonas halophila

Class: Cofactor biosynthesis. Proteins placed by automatic annotation (unreviewed entries).

Sub-pathway: cob(II)yrinate a,c-diamide from precorrin-2 (aerobic route)
Step 1 of 10: precorrin-2 C(20)-methyltransferase (EC 2.1.1.130). Genes: cobI (FHP91_09680, A0A557QWE7)
  precorrin-2 + S-adenosyl-L-methionine = precorrin-3A + S-adenosyl-L-homocysteine + H(+) [RHEA:16841]

Sub-pathway: cob(II)yrinate a,c-diamide from sirohydrochlorin (anaerobic route)
Step 6 of 10: cobalt-precorrin-5B (C(1))-methyltransferase (EC 2.1.1.195). Genes: cbiD (FHP91_09670, A0A557QW62)
  Co-precorrin-5B + S-adenosyl-L-methionine = Co-precorrin-6A + S-adenosyl-L-homocysteine [RHEA:26285]

Sub-pathway: adenosylcobalamin from cob(II)yrinate a,c-diamide
Step 2 of 7: corrinoid adenosyltransferase (EC 2.5.1.17). Genes: cobO (FHP91_08700, A0A557QY14)
  2 cob(II)alamin + reduced [electron-transfer flavoprotein] + 2 ATP = 2 adenosylcob(III)alamin + 2 triphosphate + oxidized [electron-transfer flavoprotein] + 3 H(+) [RHEA:28671]
  2 cob(II)yrinate a,c diamide + reduced [electron-transfer flavoprotein] + 2 ATP = 2 adenosylcob(III)yrinate a,c-diamide + 2 triphosphate + oxidized [electron-transfer flavoprotein] + 3 H(+) [RHEA:11528]
Step 5 of 7: adenosylcobinamide-phosphate guanylyltransferase (EC 2.7.7.62); adenosylcobinamide kinase (EC 2.7.1.156). Genes: cobU (FHP91_08725, A0A557QXV0)
  adenosylcob(III)inamide phosphate + GTP + H(+) = adenosylcob(III)inamide-GDP + diphosphate [RHEA:22712]
  adenosylcob(III)inamide + ATP = adenosylcob(III)inamide phosphate + ADP + H(+) [RHEA:15769]
  adenosylcob(III)inamide + GTP = adenosylcob(III)inamide phosphate + GDP + H(+) [RHEA:15765]
Step 7 of 7: adenosylcobinamide-GDP ribazoletransferase (EC 2.7.8.26). Genes: cobS (FHP91_08735, A0A557QXU5)
  alpha-ribazole + adenosylcob(III)inamide-GDP = adenosylcob(III)alamin + GMP + H(+) [RHEA:16049]
  alpha-ribazole 5'-phosphate + adenosylcob(III)inamide-GDP = adenosylcob(III)alamin 5'-phosphate + GMP + H(+) [RHEA:23560]

Not placed at a step:
Member: threonine-phosphate decarboxylase (EC 4.1.1.81). Genes: FHP91_02480 (A0A557R071)
  O-phospho-L-threonine + H(+) = (R)-1-aminopropan-2-yl phosphate + CO2 [RHEA:11492]
Other members. Genes: cobM (FHP91_09655, A0A557QW59), cbiE (FHP91_09675, A0A557QW66), cobJ (FHP91_09695, A0A557QW91), FHP91_09665 (A0A557QWQ9), cobD (FHP91_06825, A0A557QYX1), cobD (FHP91_02475, A0A557R064), cobQ (FHP91_02470, A0A557R1S9)
